Pathway: Pentose phosphate pathway - Borreliella lanei
KEGG pathway blan00030
Organism: Borreliella lanei (Prokaryotes > Bacteria > Spirochaetota > Borreliella)
Projected from a reference pathway through KEGG orthologs, so not all of it need apply to this organism.
Class: Metabolism > Carbohydrate metabolism

The pentose phosphate pathway is a process of glucose turnover that produces NADPH as reducing equivalents and pentoses as essential parts of nucleotides. There are two different phases in the pathway. One is irreversible oxidative phase in which glucose-6P is converted to ribulose-5P by oxidative decarboxylation, and NADPH is generated. The other is reversible non-oxidative phase in which phosphorylated sugars are interconverted to generate xylulose-5P, ribulose-5P, and ribose-5P. Phosphoribosyl pyrophosphate (PRPP) formed from ribose-5P is an activated compound used in the biosynthesis of histidine and purine/pyrimidine nucleotides. This pathway map also shows the Entner-Doudoroff pathway where 6-P-gluconate is dehydrated and then cleaved into pyruvate and glyceraldehyde-3P.

Pentose phosphate pathway, oxidative phase, glucose-6P => ribulose-5P (module M00006, complete in this genome):
1. beta-D-Glucose 6-phosphate => D-Glucono-1,5-lactone 6-phosphate. beta-D-Glucose 6-phosphate + NADP+ <=> D-Glucono-1,5-lactone 6-phosphate + NADPH + H+ (R02736, EC 1.1.1.363, 1.1.1.49). Catalysed by glucose-6-phosphate 1-dehydrogenase: zwf (QIA23_03735). Alternatively: beta-D-Glucose 6-phosphate + NAD+ <=> D-Glucono-1,5-lactone 6-phosphate + NADH + H+ (R10907, EC 1.1.1.363). Catalysed by glucose-6-phosphate 1-dehydrogenase: zwf.
2. D-Glucono-1,5-lactone 6-phosphate => 6-Phospho-D-gluconate. D-Glucono-1,5-lactone 6-phosphate + H2O <=> 6-Phospho-D-gluconate (R02035, EC 3.1.1.31). Catalysed by 6-phosphogluconolactonase: pgl (QIA23_01625).
3. 6-Phospho-D-gluconate => D-Ribulose 5-phosphate. 6-Phospho-D-gluconate + NADP+ <=> D-Ribulose 5-phosphate + CO2 + NADPH + H+ (R01528, EC 1.1.1.44). Catalysed by 6-phosphogluconate dehydrogenase: gnd (QIA23_03320). Alternatively: 6-Phospho-D-gluconate + NAD+ <=> D-Ribulose 5-phosphate + CO2 + NADH + H+ (R10221, EC 1.1.1.343). Catalysed by 6-phosphogluconate dehydrogenase: gnd.

Pentose phosphate pathway (Pentose phosphate cycle) (module M00004, partly present):
1. beta-D-Glucose 6-phosphate => D-Glucono-1,5-lactone 6-phosphate. Reaction R02736 (zwf), as in step 1 of module M00006. Alternatively: Reaction R10907 (zwf), as in step 1 of module M00006.
2. D-Glucono-1,5-lactone 6-phosphate => 6-Phospho-D-gluconate. Reaction R02035 (pgl), as in step 2 of module M00006.
3. 6-Phospho-D-gluconate => D-Ribulose 5-phosphate. Reaction R01528 (gnd), as in step 3 of module M00006. Alternatively: Reaction R10221 (gnd), as in step 3 of module M00006.
4. D-Ribulose 5-phosphate <=> D-Xylulose 5-phosphate. Reaction R01529. No gene is listed for this step.
5. From the product of step 3: D-Ribulose 5-phosphate <=> D-Ribose 5-phosphate. D-Ribose 5-phosphate <=> D-Ribulose 5-phosphate (R01056, EC 5.3.1.6). Catalysed by ribose 5-phosphate isomerase A: rpiA (QIA23_03840).
6. D-Ribose 5-phosphate + D-Xylulose 5-phosphate <=> Sedoheptulose 7-phosphate + D-Glyceraldehyde 3-phosphate. Reaction R01641. No gene is listed for this step.
7. Sedoheptulose 7-phosphate + D-Glyceraldehyde 3-phosphate <=> D-Erythrose 4-phosphate + D-Fructose 6-phosphate. Reaction R08575. No gene is listed for this step.
8. D-Erythrose 4-phosphate + D-Xylulose 5-phosphate <=> D-Fructose 6-phosphate + D-Glyceraldehyde 3-phosphate. Reaction R01067. No gene is listed for this step.
9. D-Fructose 6-phosphate <=> alpha-D-Glucose 6-phosphate. alpha-D-Glucose 6-phosphate <=> D-Fructose 6-phosphate (R13199, EC 5.3.1.9). Catalysed by glucose-6-phosphate isomerase: QIA23_04210.
10. alpha-D-Glucose 6-phosphate <=> beta-D-Glucose 6-phosphate (R02739, EC 5.3.1.9). Catalysed by glucose-6-phosphate isomerase: QIA23_04210.

Formaldehyde assimilation, ribulose monophosphate pathway (module M00345, partly present):
1. D-Ribulose 5-phosphate + Formaldehyde <=> D-arabino-Hex-3-ulose 6-phosphate. Reaction R05338. No gene is listed for this step.
2. D-arabino-Hex-3-ulose 6-phosphate <=> D-Fructose 6-phosphate. Reaction R05339. No gene is listed for this step.
3. D-Fructose 6-phosphate => D-Fructose 1,6-bisphosphate. ATP + D-Fructose 6-phosphate <=> ADP + D-Fructose 1,6-bisphosphate (R00756, EC 2.7.1.11). Catalysed by 6-phosphofructokinase 1: QIA23_04195.
4. D-Fructose 1,6-bisphosphate <=> D-Glyceraldehyde 3-phosphate. D-Fructose 1,6-bisphosphate <=> Glycerone phosphate + D-Glyceraldehyde 3-phosphate (R01068, EC 4.1.2.13). Catalysed by fructose-bisphosphate aldolase, class II: fbaA (QIA23_02730).

Further reactions:
* D-Ribose 5-phosphate <=> 5-Phospho-alpha-D-ribose 1-diphosphate. ATP + D-Ribose 5-phosphate <=> AMP + 5-Phospho-alpha-D-ribose 1-diphosphate (R01049, EC 2.7.6.1). Catalysed by ribose-phosphate pyrophosphokinase: QIA23_03235.
* D-Fructose 6-phosphate <=> D-Fructose 1,6-bisphosphate. Diphosphate + D-Fructose 6-phosphate <=> Orthophosphate + D-Fructose 1,6-bisphosphate (R00764, EC 2.7.1.90). Catalysed by diphosphate-dependent phosphofructokinase: QIA23_00625.
* alpha-D-Glucose 6-phosphate <=> beta-D-Fructose 6-phosphate (R02740, EC 5.3.1.9). Catalysed by glucose-6-phosphate isomerase: QIA23_04210.

Modules complete in this genome:
* PRPP biosynthesis, ribose-5P => PRPP (M00005)
* Pentose phosphate pathway, oxidative phase, glucose-6P => ribulose-5P (M00006)
